Gut microbiome atlas model msp_0294: Aminobenzoate degradation
Organism: Butyrivibrio sp. CAG:318 (metagenomic species pangenome msp_0294)
4 reactions.
The model file names no subsystems; reactions are grouped by the subsystem or pathway that their identifiers have in BiGG, VMH, KEGG or MetaCyc, so a group may be only a fragment of its pathway.

- NADPH + H+ + Chinone -> NADP + Quinol in the cytosol. NADPH:p-benzoquinone oxidoreductase (EC 1.6.5.6, 1.6.5.2), no gene assigned.
- H2O + Benzamide -> NH3 + Benzoate in the cytosol. Acylamide aminohydrolase (EC 3.5.1.4), no gene assigned.
- 2 H2O + Cyanobenzene <-> NH3 + Benzoate in the cytosol. Nitrile aminohydrolase (EC 3.5.5.1), no gene assigned.
- Acetyl-CoA + 3-Hydroxy-5-oxohexanoate <-> Acetate + 3-Hydroxy-5-oxohexanoyl-CoA in the cytosol. 3-hydroxy-5-oxohexanoyl-CoA:acetate CoA-transferase (EC 2.8.3.8), no gene assigned.